L-phenylalanine biosynthesis in Nostoc cycadae WK-1

Class: Amino-acid biosynthesis. Proteins placed by automatic annotation (unreviewed entries).

Sub-pathway: phenylpyruvate from prephenate
Step 1 of 1: prephenate dehydratase (EC 4.2.1.51). Genes: pheA (NCWK1_1885, A0A2H6LFY2)
  prephenate + H(+) = 3-phenylpyruvate + CO2 + H2O [RHEA:21648]
